Organism: Collybiopsis confluens. Proteins placed by automatic annotation (unreviewed entries).

Sub-pathway: sirohydrochlorin from precorrin-2
Step 1 of 1: precorrin-2 dehydrogenase (EC 1.3.1.76). Genes: D9757_003723 (A0A8H5MDE1)
  precorrin-2 + NAD(+) = sirohydrochlorin + NADH + 2 H(+) [RHEA:15613]

Pathway: siroheme biosynthesis (porphyrin-containing compound metabolism) in Collybiopsis confluens.
